# Protein homeostasis > ubiquitin-proteasome system > ubiquitin-fold protein deconjugation > ubiquitin deconjugation > OTU deubiquitinase activities > deubiquitinase (OTU3-4)

Organism: Lupinus albus
Source: MapMan bin assignment (PLAZA 5.0)

Genes assigned to this bin (4):
Lalb_Chr13g0291291, Lalb_Chr19g0129291, Lalb_Chr23g0277991, Lalb_Chr21g0315801

Identifier: 19.2.3.1.2.3
Parent bin: Protein homeostasis > ubiquitin-proteasome system > ubiquitin-fold protein deconjugation > ubiquitin deconjugation > OTU deubiquitinase activities
